Tryptophan metabolism - Acidilutibacter cellobiosedens
KEGG pathway spoa00380
Organism: Acidilutibacter cellobiosedens (Prokaryotes > Bacteria > other Bacillota > Acidilutibacter)
Projected from a reference pathway through KEGG orthologs, so not all of it need apply to this organism.
Class: Metabolism > Amino acid metabolism

[Reactions]
L-Formylkynurenine => L-Kynurenine. L-Formylkynurenine + H2O <=> Formate + L-Kynurenine (R01959, EC 3.5.1.9). Catalysed by arylformamidase: EQM13_02350.
3-Hydroxyanthranilate => Cinnavalininate. 2 3-Hydroxyanthranilate + 4 Oxygen <=> Cinnavalininate + 2 Superoxide + 2 Hydrogen peroxide + 2 H+ (R02670, EC 1.11.1.6). Catalysed by catalase: EQM13_00745.
Indole-3-acetaldehyde => Indole-3-acetate. Indole-3-acetaldehyde + NAD+ + H2O <=> Indole-3-acetate + NADH + H+ (R02678, EC 1.2.1.3). Catalysed by aldehyde dehydrogenase (NAD+): EQM13_16930.
Formylanthranilate => Anthranilate. Formylanthranilate + H2O <=> Formate + Anthranilate (R00988, EC 3.5.1.9). Catalysed by arylformamidase: EQM13_02350.
2-Oxoadipate => Glutaryl-CoA. 2-Oxoadipate + CoA + NAD+ <=> Glutaryl-CoA + CO2 + NADH + H+ (R01933, EC 1.2.1.-). Catalysed by dihydrolipoyl dehydrogenase: lpdA (EQM13_01765), lpdA (EQM13_14650), lpdA (EQM13_02510).
Acetoacetyl-CoA => Acetyl-CoA. 2 Acetyl-CoA <=> CoA + Acetoacetyl-CoA (R00238, EC 2.3.1.9). Catalysed by acetyl-CoA C-acetyltransferase: EQM13_05480, EQM13_03240.
5-Hydroxy-N-formylkynurenine => 5-Hydroxykynurenine. 5-Hydroxy-N-formylkynurenine + H2O <=> 5-Hydroxykynurenine + Formate (R04911, EC 3.5.1.9). Catalysed by arylformamidase: EQM13_02350.
5-Hydroxyindoleacetaldehyde => 5-Hydroxyindoleacetate. 5-Hydroxyindoleacetaldehyde + NAD+ + H2O <=> 5-Hydroxyindoleacetate + H+ + NADH (R04903, EC 1.2.1.3). Catalysed by aldehyde dehydrogenase (NAD+): EQM13_16930.
